MapMan bin: Carbohydrate metabolism > oligosaccharide metabolism > raffinose synthase
Species: Oryza brachyantha
Database: MapMan bin assignment (PLAZA 5.0)
Identifier: 3.4.2
Parent bin: Carbohydrate metabolism > oligosaccharide metabolism

Genes assigned to this bin (1):
- OB01G14270
